MapMan bin: Nucleotide metabolism > purines > catabolism > NSH1-NSH2 nucleoside hydrolase heterodimer > component NSH2
Species: Lotus japonicus
Database: MapMan bin assignment (MapMan store resource 543)
Identifier: 6.1.5.3.2
Parent bin: Nucleotide metabolism > purines > catabolism > NSH1-NSH2 nucleoside hydrolase heterodimer

Genes assigned to this bin (1):
- lotjagi2g1v0062700
